Organism: Chenopodium quinoa
Source: MapMan bin assignment (MapMan store resource 546)

Genes assigned to this bin (2):
- aur62020301-ra
- aur62037698-ra

MapMan bin: RNA biosynthesis > RNA polymerase II-dependent transcription > transcription co-activation > TAF module shared with SAGA/TFIId complexes > component TAF10
Identifier: 15.3.4.1.4
Parent bin: RNA biosynthesis > RNA polymerase II-dependent transcription > transcription co-activation > TAF module shared with SAGA/TFIId complexes
